Pathway: Other glycan degradation - Micromonospora chalcea
KEGG pathway mchl00511
Organism: Micromonospora chalcea (Prokaryotes > Bacteria > Actinomycetota > Micromonospora)
Derived from the reference map by orthology, which does not show that the pathway is active here.
Class: Metabolism > Glycan biosynthesis and metabolism

[Genes]
PVK74_03595: exo-alpha-sialidase [K01186; EC 3.2.1.18]
PVK74_14325: beta-N-acetylhexosaminidase [K12373; EC 3.2.1.52]
PVK74_27650: glycoside hydrolase family 2 protein [K01192; EC 3.2.1.25]
PVK74_03680: glycoside hydrolase N-terminal domain-containing protein [K15923; EC 3.2.1.51]
